MapMan bin: Protein biosynthesis > ribosome biogenesis > small ribosomal subunit (SSU) > SSU processome > pre-40S ribosomal subunit nuclear assembly > UtpC module > assembly factor (UTP22)
Species: Trifolium pratense
Database: MapMan bin assignment (PLAZA 5.0)
Identifier: 17.1.3.2.1.4.1
Parent bin: Protein biosynthesis > ribosome biogenesis > small ribosomal subunit (SSU) > SSU processome > pre-40S ribosomal subunit nuclear assembly > UtpC module

Genes assigned to this bin (4):
- TPR.G8389
- TPR.G36480
- TPR.G23227
- TPR.G22288
